Dopamine biosynthesis in Gouania willdenowi

Class: Catecholamine biosynthesis. Proteins placed by automatic annotation (unreviewed entries).

Sub-pathway: dopamine from L-tyrosine
Step 1 of 2: tyrosine 3-monooxygenase (EC 1.14.16.2). Genes: th (A0A8C5EME2)
  (6R)-L-erythro-5,6,7,8-tetrahydrobiopterin + L-tyrosine + O2 = (4aS,6R)-4a-hydroxy-L-erythro-5,6,7,8-tetrahydrobiopterin + L-dopa [RHEA:18201]

Not placed at a step:
Other members. Genes: th (A0A8C5ELX4)
